Entner-Doudoroff pathway in Stutzerimonas zhaodongensis

Class: Carbohydrate metabolism. Proteins placed by automatic annotation (unreviewed entries).

Member: phosphogluconate dehydratase (EC 4.2.1.12). Genes: edd (EA797_08400, A0A3M2HIM3)
  6-phospho-D-gluconate = 2-dehydro-3-deoxy-6-phospho-D-gluconate + H2O [RHEA:17277]
